Carbohydrates and related molecules in Helicobacter suis HS1
Subsystem of EMBL GEMs Helicobacter suis HS1, a genome-scale metabolic model of Helicobacter suis HS1. It holds 3 reactions and 3 genes.
The model file names no subsystems; reactions are grouped by the subsystem or pathway that their identifiers have in BiGG, VMH, KEGG or MetaCyc, so a group may be only a fragment of its pathway.

- L-Arabinose + H+ + NADPH <=> NADP+ + L Arabinitol in the cytosol. Arabinose reductase (EC 1.1.1.2, 1.1.1.21), encoded by WP_040499363.1.
- H2O + Formamide => Formate + Ammonium in the cytosol. FORAMD (EC 3.5.1.49), encoded by HXS61_RS06075.
- 2-Methylcitrate <=> Methylisocitrate in the cytosol. Methyl cis aconitase, encoded by WP_040499099.1.

Genes: WP_040499363.1, HXS61_RS06075, WP_040499099.1